A KEGG organism pathway
Organism: Salvia miltiorrhiza (redroot sage) (Eukaryotes > Plants > Eudicots > Mint family)
Genes are placed on KEGG's reference pathway by orthology. The organism may not use every step.
Only part of this genome's gene assignments is listed here.

## Reaction sequence 1 (genes listed for only part of it)
(1) (9Z,12Z,15Z)-Octadecatrienoic acid => 13(S)-HPOT. Reaction R07869.
(2) 13(S)-HPOT => (9Z,15Z)-(13S)-12,13-Epoxyoctadeca-9,11,15-trienoic acid. 13(S)-HPOT <=> (9Z,15Z)-(13S)-12,13-Epoxyoctadeca-9,11,15-trienoic acid + H2O (R07863, EC 4.2.1.92). Catalysed by hydroperoxide dehydratase: 130986543, 131005336, 131005339, 131010424.
(3) (9Z,15Z)-(13S)-12,13-Epoxyoctadeca-9,11,15-trienoic acid => (9S,13S,15Z)-12-Oxophyto-10,15-dienoate. Reaction R03402.
(4) (9S,13S,15Z)-12-Oxophyto-10,15-dienoate => (9S,13S,15Z)-12-Oxo-10,11-dihydrophyto-15-enoate. (9S,13S,15Z)-12-Oxo-10,11-dihydrophyto-15-enoate + NADP+ <=> (9S,13S,15Z)-12-Oxophyto-10,15-dienoate + NADPH + H+ (R03401, EC 1.3.1.42). Catalysed by 12-oxophytodienoic acid reductase: 131008968, 131010261.
(5) (9S,13S,15Z)-12-Oxo-10,11-dihydrophyto-15-enoate => OPC8-CoA. ATP + (9S,13S,15Z)-12-Oxo-10,11-dihydrophyto-15-enoate + CoA <=> AMP + Diphosphate + OPC8-CoA (R07887, EC 6.2.1.-). Catalysed by OPC-8:0 CoA ligase 1: 131006289.
(6) OPC8-CoA => trans-2-Enoyl-OPC8-CoA. OPC8-CoA + FAD <=> trans-2-Enoyl-OPC8-CoA + FADH2 (R07888, EC 1.3.3.6). Catalysed by acyl-CoA oxidase: 131021807, 131022673.
(7) trans-2-Enoyl-OPC8-CoA => 3-Oxo-OPC8-CoA. 3-Hydroxy-OPC8-CoA <=> trans-2-Enoyl-OPC8-CoA + H2O (R07889, EC 4.2.1.17). Catalysed by enoyl-CoA hydratase/3-hydroxyacyl-CoA dehydrogenase: 130995376, 131020988. Alternatively: 3-Hydroxy-OPC8-CoA + NAD+ <=> 3-Oxo-OPC8-CoA + NADH + H+ (R07890, EC 1.1.1.211, 1.1.1.35). Catalysed by enoyl-CoA hydratase/3-hydroxyacyl-CoA dehydrogenase: 130995376, 131020988.
(8) 3-Oxo-OPC8-CoA => OPC6-CoA. OPC6-CoA + Acetyl-CoA <=> CoA + 3-Oxo-OPC8-CoA (R07891, EC 2.3.1.16). Catalysed by acetyl-CoA acyltransferase 1: 130991840, 131001276.
(9) OPC6-CoA => trans-2-Enoyl-OPC6-CoA. OPC6-CoA + FAD <=> trans-2-Enoyl-OPC6-CoA + FADH2 (R07892, EC 1.3.3.6). Catalysed by acyl-CoA oxidase: 131021807, 131022673.
(10) trans-2-Enoyl-OPC6-CoA => 3-Oxo-OPC6-CoA. 3-Hydroxy-OPC6-CoA <=> trans-2-Enoyl-OPC6-CoA + H2O (R07893, EC 4.2.1.17). Catalysed by enoyl-CoA hydratase/3-hydroxyacyl-CoA dehydrogenase: 130995376, 131020988. Alternatively: 3-Hydroxy-OPC6-CoA + NAD+ <=> 3-Oxo-OPC6-CoA + NADH + H+ (R07894, EC 1.1.1.211, 1.1.1.35). Catalysed by enoyl-CoA hydratase/3-hydroxyacyl-CoA dehydrogenase: 130995376, 131020988.
(11) 3-Oxo-OPC6-CoA => OPC4-CoA. OPC4-CoA + Acetyl-CoA <=> CoA + 3-Oxo-OPC6-CoA (R07895, EC 2.3.1.16). Catalysed by acetyl-CoA acyltransferase 1: 130991840, 131001276.
(12) OPC4-CoA => trans-2-Enoyl-OPC4-CoA. OPC4-CoA + FAD <=> trans-2-Enoyl-OPC4-CoA + FADH2 (R07896, EC 1.3.3.6). Catalysed by acyl-CoA oxidase: 131021807, 131022673.
(13) trans-2-Enoyl-OPC4-CoA => 3-Oxo-OPC4-CoA. 3-Hydroxy-OPC4-CoA <=> trans-2-Enoyl-OPC4-CoA + H2O (R07897, EC 4.2.1.17). Catalysed by enoyl-CoA hydratase/3-hydroxyacyl-CoA dehydrogenase: 130995376, 131020988. Alternatively: 3-Hydroxy-OPC4-CoA + NAD+ <=> 3-Oxo-OPC4-CoA + NADH + H+ (R07898, EC 1.1.1.211, 1.1.1.35). Catalysed by enoyl-CoA hydratase/3-hydroxyacyl-CoA dehydrogenase: 130995376, 131020988.
(14) 3-Oxo-OPC4-CoA => (+)-7-Isojasmonic acid CoA. (+)-7-Isojasmonic acid CoA + Acetyl-CoA <=> CoA + 3-Oxo-OPC4-CoA (R07899, EC 2.3.1.16). Catalysed by acetyl-CoA acyltransferase 1: 130991840, 131001276.
(15) (+)-7-Isojasmonic acid CoA => (+)-7-Isojasmonic acid. Reaction R07902.

## Further reactions
9(S)-HPOT => 9,10-EOT. 9(S)-HPOT <=> 9,10-EOT + H2O (R07865, EC 4.2.1.92). Catalysed by hydroperoxide dehydratase: 130986543, 131005336, 131005339, 131010424.
9(S)-HPOT => 3,6-Nonadienal + 9-Oxononanoic acid. 9(S)-HPOT <=> 9-Oxononanoic acid + 3,6-Nonadienal (R07868). Catalysed by hydroperoxide lyase: 131009401.
13(S)-HPOT => 3-Hexenal + 12-Oxo-9(Z)-dodecenoic acid. 13(S)-HPOT <=> 12-Oxo-9(Z)-dodecenoic acid + 3-Hexenal (R07870). Catalysed by hydroperoxide lyase: 131009401.
3-Hexenal => 3-Hexenol. 3-Hexenal + NADH + H+ <=> 3-Hexenol + NAD+ (R10783, EC 1.1.1.1). Catalysed by alcohol dehydrogenase class-P: 130992820, 131011754.
9-Hydroxy-12-oxo-10(E),15(Z)-octadecadienoic acid => 9-Hydroxy-12-oxo-15(Z)-octadecenoic acid. 9-Hydroxy-12-oxo-10(E),15(Z)-octadecadienoic acid + NADPH + H+ <=> 9-Hydroxy-12-oxo-15(Z)-octadecenoic acid + NADP+ (R12141, EC 1.3.1.-). Catalysed by chloroplastic oxoene reductase: 131026653.
(-)-Jasmonic acid => Methyl jasmonate. S-Adenosyl-L-methionine + (-)-Jasmonic acid <=> S-Adenosyl-L-homocysteine + Methyl jasmonate (R05759, EC 2.1.1.141). Catalysed by jasmonate O-methyltransferase: 131010510.
Phosphatidylcholine => (9Z,12Z,15Z)-Octadecatrienoic acid. Phosphatidylcholine + H2O <=> 1-Acyl-sn-glycero-3-phosphocholine + (9Z,12Z,15Z)-Octadecatrienoic acid (R07859, EC 3.1.1.4). Catalysed by secretory phospholipase A2: 131021351, 131021364; TAG lipase / steryl ester hydrolase / phospholipase A2 / LPA acyltransferase: 130990189, 131001540.
Phosphatidylcholine => (9Z,12Z,15Z)-Octadecatrienoic acid. Phosphatidylcholine + H2O <=> 2-Acyl-sn-glycero-3-phosphocholine + (9Z,12Z,15Z)-Octadecatrienoic acid (R07860, EC 3.1.1.32). Catalysed by phospholipase A1: 131022817, 131022818, 131023617; phospholipase A1: 131001869, 131013042.

The pathway described above: alpha-Linolenic acid metabolism - Salvia miltiorrhiza (redroot sage)
KEGG pathway smil00592
Class: Metabolism > Lipid metabolism

## Modules complete in this genome
Jasmonic acid biosynthesis (M00113)
